Alanine and Aspartate Metabolism in Pseudomonas resinovorans NBRC 106553
Subsystem of EMBL GEMs Pseudomonas resinovorans NBRC 106553, a genome-scale metabolic model of Pseudomonas resinovorans NBRC 106553. It holds 9 reactions and 19 genes.
The model file names no subsystems; reactions are grouped by the subsystem or pathway that their identifiers have in BiGG, VMH, KEGG or MetaCyc, so a group may be only a fragment of its pathway.

1. Alanine racemase (ALAR), EC 5.1.1.1
   L-Alanine <=> D-Alanine  (cytosol)
   Genes: WP_016495026.1 or WP_016495363.1

2. D-Amino acid dehydrogenase (DAAD), EC 1.4.99.1
   D-Alanine + FAD + H2O => FADH2 + Ammonium + Pyruvate  (cytosol)
   Genes: WP_016495365.1

3. L-alanine transaminase (ALATA_L), EC 2.6.1.2
   2-Oxoglutarate + L-Alanine <=> L-Glutamate + Pyruvate  (cytosol)
   Genes: WP_016493216.1 or WP_016493572.1 or WP_016494741.1 or WP_041770540.1

4. Aspartate transaminase (ASPTA), EC 2.6.1.1
   2-Oxoglutarate + L-Aspartate <=> L-Glutamate + Oxaloacetate  (cytosol)
   Genes: WP_016490710.1 or WP_016491084.1 or WP_016491177.1 or WP_016491590.1 or WP_016493216.1 or WP_016493900.1 or WP_016494741.1

5. Aspartate semialdehyde dehydrogenase  irreversible (ASADi), EC 1.2.1.11
   4-Phospho-L-aspartate + H+ + NADPH => L-Aspartate 4-semialdehyde + NADP+ + Phosphate  (cytosol)
   Genes: WP_016491942.1

6. L-asparaginase (ASNN), EC 3.5.1.38
   L-Asparagine + H2O => L-Aspartate + Ammonium  (cytosol)
   Genes: WP_016495445.1

7. Asparagine synthase (glutamine-hydrolysing) (ASNS1), EC 6.3.5.4
   L-Aspartate + ATP + L-Glutamine + H2O => AMP + L-Asparagine + L-Glutamate + H+ + Diphosphate  (cytosol)
   Genes: WP_016491248.1 or WP_016491363.1

8. L-aspartate oxidase (ASPO1), EC 1.4.3.2
   L-Aspartate + H2O + O2 => Hydrogen peroxide + Ammonium + Oxaloacetate  (cytosol)
   Genes: WP_016493248.1 or WP_016494137.1

9. L-aspartase (ASPT), EC 4.3.1.1
   L-Aspartate => Fumarate + Ammonium  (cytosol)
   Genes: WP_016495438.1